Predicted complex NPPB-TCAF2
Organism: Homo sapiens
Complex Portal accession: CPX-17400

Components:
- TCAF2 (TRPM8 channel-associated factor 2, UniProt A6NFQ2)
- NPPB (Natriuretic peptides B, UniProt P16860)

hu.MAP: huMAP3_03765.1
Evidence: machine learning method evidence used in automatic assertion (ECO:0008004)